Vitamin B12 metabolism in Clostridium tyrobutyricum UC7086
Subsystem of AGORA2 Clostridium tyrobutyricum UC7086, a genome-scale metabolic model of Clostridium tyrobutyricum UC7086, version 2.01. It holds 29 reactions and 25 genes.

1. Cobinamide adenyltransferase (CBIAT), EC 2.5.1.17
   ATP + Cobinamide + H+ ⇌ Adenosyl cobinamide + triphosphate(5-)  (cytosol)
   Genes: B380_RS0112250
   MetaNetX MNXR81868

2. Adenosyl cobinamide kinase (ADOCBIK), EC 2.7.1.156
   Adenosyl cobinamide + ATP → Adenosyl cobinamide phosphate + ADP + H+  (cytosol)
   Genes: B380_RS0103755
   MetaNetX MNXR81559

3. Adenosyl cobinamide phosphate guanyltransferase (ACBIPGT), EC 2.7.1.156
   Adenosyl cobinamide phosphate + GTP + H+ → Adenosine-GDP-cobinamide + Diphosphate  (cytosol)
   Genes: 1212547.3.741_35.peg
   MetaNetX MNXR356

4. Adenosylcobalamin 5-phosphate synthase (ADOCBLS), EC 3.1.3.73
   Adenosine-GDP-cobinamide + N1-(alpha-D-ribosyl)-5,6-dimethylbenzimidazole → Adenosylcobalamin + GMP + H+  (cytosol)
   Genes: 1212547.3.740_37.peg
   MetaNetX MNXR81563

5. Adenosyl cobinamide kinase (GTP) (ADOCBIK2), EC 2.7.1.156
   Adenosyl cobinamide + GTP → Adenosyl cobinamide phosphate + GDP + H+  (cytosol)
   Genes: B380_RS0103755
   MetaNetX MNXR85460

6. precorrin-3B C17-methyltransferase (CPC3MT), EC 2.1.1.131
   S-Adenosyl-L-methionine + cobalt-precorrin 3 → S-Adenosyl-L-homocysteine + cobalt-precorrin 4  (cytosol)
   Genes: 1212547.3.2380_9.peg or 1212547.3.2381_9.peg
   MetaNetX MNXR68567

7. S adenosyl L methionine precorrin 1 C methyltransferase (P1CM)
   S-Adenosyl-L-methionine + Precorrin 1 ⇌ S-Adenosyl-L-homocysteine + dihydrosirohydrochlorin  (cytosol)
   Genes: B380_RS0112325
   MetaNetX MNXR6043

8. S adenosyl L methionine uroporphyrinogen III C methyltransferase (UPP3MT3)
   S-Adenosyl-L-methionine + Uroporphyrinogen III ⇌ S-Adenosyl-L-homocysteine + H+ + Precorrin 1  (cytosol)
   Genes: B380_RS0112325
   MetaNetX MNXR5475

9. precorrin-2 C20-methyltransferase (PC20M), EC 2.1.1.130
   S-Adenosyl-L-methionine + dihydrosirohydrochlorin → S-Adenosyl-L-homocysteine + H+ + Precorrin 3 A  (cytosol)
   Genes: 1212547.3.2383.peg
   MetaNetX MNXR4115

10. sirohydrochlorin dehydrogenase (NAD) (SHCHD2), EC 1.3.1.76, 2.1.1.107
   dihydrosirohydrochlorin + NAD+ → H+ + NADH + sirohydrochlorin  (cytosol)
   Genes: 1212547.3.2391_2.peg
   MetaNetX MNXR69898

11. sirohydrochlorin cobaltochelatase, irreversible (SHCHCC2), EC 4.99.1.3
   Co2+ + sirohydrochlorin → cobalt-precorrin 2 + H+  (cytosol)
   Genes: 1212547.3.2379_3.peg
   MetaNetX MNXR85382

12. sirohydrochlorin ferrochelatase (SHCHF), EC 2.1.1.107, 1.3.1.76, 4.99.1.4
   Fe2+ + sirohydrochlorin → 3 H+ + Siroheme  (cytosol)
   Genes: B380_RS0112265
   MetaNetX MNXR69900

13. Precorrin-5 C1-methyltransferase, step 2 (CPC5MT2)
   S-Adenosyl-L-methionine + Cobalt-precorrin-5b → S-Adenosyl-L-homocysteine + cobalt-precorrin 6  (cytosol)
   Genes: 1212547.3.2386_13.peg
   MetaNetX MNXR71638

14. precorrin-6A reductase (CPC6R), EC 1.3.1.54
   cobalt-precorrin 6 + H+ + NADPH → cobalt-dihydro-precorrin 6 + NADP+  (cytosol)
   Genes: 1212547.3.2378_15.peg
   MetaNetX MNXR82030

15. precorrin-6Y C5,15-methyltransferase (decarboxylating) (CPC6MT), EC 2.1.1.132
   2 S-Adenosyl-L-methionine + cobalt-dihydro-precorrin 6 → 2 S-Adenosyl-L-homocysteine + CO2 + cobalt-precorrin 8 + H+  (cytosol)
   Genes: 1212547.3.2385_21_17.peg
   MetaNetX MNXR71639

16. precorrin-8X methylmutase (CPC8MM), EC 5.4.1.2
   cobalt-precorrin 8 ⇌ Cobyrinate  (cytosol)
   Genes: 1212547.3.2387_24.peg
   MetaNetX MNXR82041

17. Cob(II)yrinate a,c-diamide synthase (glutamine-hydrolysing) (CYRDAS), EC 6.3.1.-
   2 ATP + Cobyrinate + 2 L-glutamine + H2O → 2 ADP + Cob(II)yrinate a,c diamide + 2 L-glutamate + H+ + Diphosphate  (cytosol)
   Genes: 1212547.3.2389_27.peg
   MetaNetX MNXR82083

18. Oxygen Independent coproporphyrinogen-III oxidase (CPPPGO2), EC 1.3.99.22
   2 S-Adenosyl-L-methionine + Coproporphyrinogen III → 2 CO2 + 2 5-Deoxyadenosine + 2 L-methionine + Protoporphyrinogen IX  (cytosol)
   MetaNetX MNXR1273

19. cob(I)yrinic acid a,c-diamide adenosyltransferase (CYRDAAT), EC 2.5.1.17
   ATP + Cob(I)yrinate a,c diamide + H+ → Adenosyl cobyrinate diamide + triphosphate(5-)  (cytosol)
   Genes: 1212547.3.2376_29.peg
   MetaNetX MNXR82082

20. adenosylcobyric acid synthase (glutamine-hydrolysing) (ADCYRS), EC 6.3.5.10
   Adenosyl cobyrinate diamide + 4 ATP + 4 L-glutamine + 4 H2O → adenosyl-cobyric acid + 4 ADP + 4 L-glutamate + 4 H+ + 4 phosphate  (cytosol)
   Genes: 1212547.3.2396.peg
   MetaNetX MNXR81554

21. adenosylcobinamide-phosphate synthase (ADCPS2), EC 6.3.1.10
   adenosyl-cobyric acid + D-1-Aminopropan-2-ol O-phosphate + ATP → Adenosyl cobinamide phosphate + ADP + H+ + phosphate  (cytosol)
   Genes: 1212547.3.2395_33.peg
   MetaNetX MNXR469

22. precorrin-3B C17-methyltransferase (PC17M), EC 2.1.1.131
   S-Adenosyl-L-methionine + Precorrin 3B → S-Adenosyl-L-homocysteine + 3 H+ + Precorrin 4  (cytosol)
   Genes: 1212547.3.2380_9.peg or 1212547.3.2381_9.peg
   MetaNetX MNXR4114

23. precorrin-4 C11-methyltransferase (PC11M), EC 2.1.1.133
   S-Adenosyl-L-methionine + Precorrin 4 → S-Adenosyl-L-homocysteine + H+ + Precorrin 5  (cytosol)
   Genes: 1212547.3.2382.peg
   MetaNetX MNXR4113

24. precorrin-6A reductase (PC6AR), EC 1.3.1.54
   H+ + NADPH + Precorrin 6A → NADP+ + Precorrin 6B  (cytosol)
   Genes: 1212547.3.2378_15.peg
   MetaNetX MNXR83575

25. precorrin-6Y C5,15-methyltransferase (decarboxylating) (PC6YM), EC 2.1.1.132
   2 S-Adenosyl-L-methionine + Precorrin 6B → 2 S-Adenosyl-L-homocysteine + CO2 + 2 H+ + Precorrin 8  (cytosol)
   Genes: 1212547.3.2384_17.peg or 1212547.3.2385_21_17.peg
   MetaNetX MNXR82040

26. precorrin-8X methylmutase (PC8XM), EC 5.4.1.2
   H+ + Precorrin 8 → Hydrogenobyrinate  (cytosol)
   Genes: 1212547.3.2387_24.peg
   MetaNetX MNXR83577

27. Hydrogenobyrinate  <=> Hydrogenobyrinate a,c diamide (R05224), EC 6.3.5.9, 6.3.5.11
   2 ATP + 2 L-glutamine + H2O + Hydrogenobyrinate → 2 ADP + 2 L-glutamate + H+ + Hydrogenobyrinate a,c diamide + Diphosphate  (cytosol)
   Genes: 1212547.3.2389_27.peg
   MetaNetX MNXR69835

28. alpha-ribazole 5-phosphate phosphatase (RZ5PP), EC 3.1.3.-
   N1-(5-Phospho-alpha-D-ribosyl)-5,6-dimethylbenzimidazole + H2O → phosphate + N1-(alpha-D-ribosyl)-5,6-dimethylbenzimidazole  (cytosol)
   Genes: B380_RS0103745 or B380_RS0113710 or B380_RS0100665
   MetaNetX MNXR4671

29. threonine-phosphate decarboxylase (THRPD), EC 4.1.1.81
   H+ + L-Threonine O-3-phosphate → D-1-Aminopropan-2-ol O-phosphate + CO2  (cytosol)
   Genes: 1212547.3.2394.peg
   MetaNetX MNXR5061

Genes: 1212547.3.741_35.peg, 1212547.3.2395_33.peg, 1212547.3.2396.peg, B380_RS0103755, 1212547.3.740_37.peg, B380_RS0112250, 1212547.3.2380_9.peg, 1212547.3.2381_9.peg, 1212547.3.2386_13.peg, 1212547.3.2385_21_17.peg, 1212547.3.2378_15.peg, 1212547.3.2387_24.peg, 1212547.3.2376_29.peg, 1212547.3.2389_27.peg, B380_RS0112325, 1212547.3.2382.peg, 1212547.3.2383.peg, 1212547.3.2384_17.peg, B380_RS0103745, B380_RS0113710, B380_RS0100665, 1212547.3.2379_3.peg, 1212547.3.2391_2.peg, B380_RS0112265, 1212547.3.2394.peg